L-arginine biosynthesis in Solilutibacter tolerans

Class: Amino-acid biosynthesis. Proteins placed by automatic annotation (unreviewed entries).

Sub-pathway: N(2)-acetyl-L-ornithine from L-glutamate
Step 2 of 4: acetylglutamate kinase (EC 2.7.2.8). Genes: SAMN05421546_2137 (A0A1N6X5J1)
  N-acetyl-L-glutamate + ATP = N-acetyl-L-glutamyl 5-phosphate + ADP [RHEA:14629]
Step 3 of 4: N-acetyl-gamma-glutamyl-phosphate reductase (EC 1.2.1.38). Genes: argC (SAMN05421546_2138, A0A1N6X5I4)
  N-acetyl-L-glutamate 5-semialdehyde + phosphate + NADP(+) = N-acetyl-L-glutamyl 5-phosphate + NADPH + H(+) [RHEA:21588]
Step 4 of 4: acetylornithine transaminase (EC 2.6.1.11). Genes: argD (SAMN05421546_1677, A0A1N6UJW0)
  N(2)-acetyl-L-ornithine + 2-oxoglutarate = N-acetyl-L-glutamate 5-semialdehyde + L-glutamate [RHEA:18049]

Sub-pathway: carbamoyl phosphate from bicarbonate
Step 1 of 1: carbamoyl-phosphate synthase (glutamine-hydrolyzing) (EC 6.3.5.5). Genes: carA (SAMN05421546_2048, A0A1N6WG18)
  hydrogencarbonate + L-glutamine + 2 ATP + H2O = carbamoyl phosphate + L-glutamate + 2 ADP + phosphate + 2 H(+) [RHEA:18633]
  L-glutamine + H2O = L-glutamate + NH4(+) [RHEA:15889]
Step 1 of 1: carbamoyl-phosphate synthase (glutamine-hydrolyzing) (EC 6.3.5.5); carbamoyl-phosphate synthase (ammonia) (EC 6.3.4.16). Genes: carB (SAMN05421546_2050, A0A1N6WGQ7)
  hydrogencarbonate + L-glutamine + 2 ATP + H2O = carbamoyl phosphate + L-glutamate + 2 ADP + phosphate + 2 H(+) [RHEA:18633]
  hydrogencarbonate + NH4(+) + 2 ATP = carbamoyl phosphate + 2 ADP + phosphate + 2 H(+) [RHEA:18029]

Sub-pathway: L-arginine from L-ornithine and carbamoyl phosphate
Step 3 of 3: argininosuccinate lyase (EC 4.3.2.1). Genes: argH (SAMN05421546_2139, A0A1N6X5Q6)
  2-(N(omega)-L-arginino)succinate = fumarate + L-arginine [RHEA:24020]

Not placed at a step:
Member: N-acetylornithine carbamoyltransferase (EC 2.1.3.9). Genes: argF' (SAMN05421546_2134, A0A1N6X4X2)
  N(2)-acetyl-L-ornithine + carbamoyl phosphate = N(2)-acetyl-L-citrulline + phosphate + H(+) [RHEA:18609]
Member. Genes: argE' (SAMN05421546_2136, A0A1N6X566)
  N(2)-acetyl-L-citrulline + H2O = L-citrulline + acetate [RHEA:61092]
Other members. Genes: SAMN05421546_2135 (A0A1N6X526)
